MapMan bin: Lipid metabolism > lipid degradation > phospholipase activities > phospholipase D activities
Species: Panicum hallii
Database: MapMan bin assignment (PLAZA 5.0)
Identifier: 5.7.2.4
Parent bin: Lipid metabolism > lipid degradation > phospholipase activities
Child terms with annotated genes: Lipid metabolism > lipid degradation > phospholipase activities > phospholipase D activities > phospholipase D (PLD-alpha) (7); Lipid metabolism > lipid degradation > phospholipase activities > phospholipase D activities > phospholipase D (PLD-beta/gamma) (2); Lipid metabolism > lipid degradation > phospholipase activities > phospholipase D activities > phospholipase D (PLD-delta) (3); Lipid metabolism > lipid degradation > phospholipase activities > phospholipase D activities > phospholipase D (PLD-zeta) (2)

Lipid metabolism > lipid degradation > phospholipase activities > phospholipase D activities > phospholipase D (PLD-alpha) (7):
- Pahal.2G268000
- Pahal.3G136200
- Pahal.4G089200
- Pahal.5G490800
- Pahal.5G491700
- Pahal.8G233600
- Pahal.9G442200

Lipid metabolism > lipid degradation > phospholipase activities > phospholipase D activities > phospholipase D (PLD-beta/gamma) (2):
- Pahal.9G629500
- Pahal.9G409000

Lipid metabolism > lipid degradation > phospholipase activities > phospholipase D activities > phospholipase D (PLD-delta) (3):
- Pahal.9G016200
- Pahal.2G072300
- Pahal.2G351300

Lipid metabolism > lipid degradation > phospholipase activities > phospholipase D activities > phospholipase D (PLD-zeta) (2):
Pahal.3G314400, Pahal.5G392000
